Nitrogen metabolism in Ophiocordyceps camponoti-rufipedis

Class: Energy metabolism. Proteins placed by automatic annotation (unreviewed entries).

Member: glutamate synthase (NADH) (EC 1.4.1.14). Genes: CDD80_2057 (A0A2C5YCL9)
  2 L-glutamate + NAD(+) = L-glutamine + 2-oxoglutarate + NADH + H(+) [RHEA:13753]
